Protein lipoylation via endogenous pathway in Paracoccus yeei

Class: Protein modification. Proteins placed by automatic annotation (unreviewed entries).

Sub-pathway: protein N(6)-(lipoyl)lysine from octanoyl-[acyl-carrier-protein]
Step 1 of 2: lipoyl(octanoyl) transferase (EC 2.3.1.181). Genes: lipB (A6J80_15090, A0A1V0GXP4)
  octanoyl-[ACP] + L-lysyl-[protein] = N(6)-octanoyl-L-lysyl-[protein] + holo-[ACP] + H(+) [RHEA:17665]
Step 2 of 2: lipoyl synthase (EC 2.8.1.8). Genes: lipA (A6J80_20525, A0A1V0GXT0)
  [[Fe-S] cluster scaffold protein carrying a second [4Fe-4S](2+) cluster] + N(6)-octanoyl-L-lysyl-[protein] + 2 oxidized [2Fe-2S]-[ferredoxin] + 2 S-adenosyl-L-methionine + 4 H(+) = [[Fe-S] cluster scaffold protein] + N(6)-[(R)-dihydrolipoyl]-L-lysyl-[protein] + 4 Fe(3+) + 2 hydrogen sulfide + 2 5'-deoxyadenosine + 2 L-methionine + 2 reduced [2Fe-2S]-[ferredoxin] [RHEA:16585]
